Vascular smooth muscle contraction - Mugil cephalus (flathead mullet)
KEGG pathway mcep04270
Organism: Mugil cephalus (flathead mullet) (Eukaryotes > Animals > Fishes > other Teleostei)
Projected from a reference pathway through KEGG orthologs, so not all of it need apply to this organism.
Class: Organismal Systems > Circulatory system

The vascular smooth muscle cell (VSMC) is a highly specialized cell whose principal function is contraction. On contraction, VSMCs shorten, thereby decreasing the diameter of a blood vessel to regulate the blood flow and pressure. The principal mechanisms that regulate the contractile state of VSMCs are changes in cytosolic Ca2+ concentration ([Ca2+]c). In response to vasoconstrictor stimuli, Ca2+ is mobilized from intracellular stores and/or the extracellular space to increase [Ca2+]c in VSMCs. The increase in [Ca2+]c, in turn, activates the Ca2+-CaM-MLCK pathway and stimulates MLC20 phosphorylation, leading to myosin-actin interactions and, hence, the development of contractile force. The sensitivity of contractile myofilaments or MLC20 phosphorylation to Ca2+ can be secondarily modulated by other signaling pathways. During receptor stimulation, the contractile force is greatly enhanced by the inhibition of myosin phosphatase. Rho/Rho kinase, PKC, and arachidonic acid have been proposed to play a pivotal role in this enhancement. The signaling events that mediate relaxation include the removal of a contractile agonist (passive relaxation) and activation of cyclic nucleotide-dependent signaling pathways in the continued presence of a contractile agonist (active relaxation). Active relaxation occurs through the inhibition of both Ca2+ mobilization and myofilament Ca2+ sensitivity in VSMCs.

Interactions and regulation (reference wiring, genes placed by orthology)
Calcium cation activates calml4b group (calml4b, calm3a, calm2a, 125024233 [CALM], 125006593 [CALM], 125005003 [CALM], 124998844 [CALM]).
calml4b group activates mylk4b group (mylk4b, mylk5, mylk4a, 125022708 [MYLK]).
mylk4b group activates myl6/myl9b/zgc:153867 by phosphorylation.
agt activates agtr1b.
agtr1b activates 125011983 [GNAQ] group (125011983 [GNAQ], 124996503 [GNAQ], 125023161 [GNA11], 125009101 [GNA11]) and gna12a/gna13b.
125011983 [GNAQ] group activates pla2g1b group (pla2g1b, proca1, pla2g12b, pla2g12a, pla2g3, pla2g10, pla2g6, 125011850 [PLA2G], 125012413 [PLA2G], 125003950 [PLA2G], 124996814 [PLA2G], 125000784 [PLA2G4], 125000785 [PLA2G4], 125001211 [PLA2G4], 125001212 [PLA2G4], 125001218 [PLA2G4], 125009703 [PLA2G4], 124998015 [PLA2G4]) and plcb2 group (plcb2, plcb1l, plcb3, 125018743 [PLCB], 124998714 [PLCB]).
pla2g1b group activates Arachidonate.
plcb2 group activates D-myo-Inositol 1,4,5-trisphosphate and Diacylglycerol.
D-myo-Inositol 1,4,5-trisphosphate activates itpr2 group (itpr2, itpr3, 125006285 [ITPR1], 125007204 [ITPR1]).
Diacylglycerol activates prkcaa group (prkcaa, prkcab, prkcbb, prkcg, prkcda, prkcea, prkcha, prkcq, 125003616 [PRKCB], 125018826 [PRKCE]).
prkcaa group activates araf/braf/raf1a.
araf/braf/raf1a activates map2k1/map2k2a/map2k2b by phosphorylation.
map2k1/map2k2a/map2k2b activates mapk1/mapk3 by phosphorylation.
mapk1/mapk3 activates lsp1a/cald1a by phosphorylation.
gna12a/gna13b activates avpr1aa/124999736 [AVPR1A] and arhgef12a/arhgef1/arhgef11.
avpr1aa/124999736 [AVPR1A] activates 125011983 [GNAQ] group.
arhgef12a/arhgef1/arhgef11 activates rhoca group (rhoca, rhoab, 125011903 [RHOA], 125011912 [RHOA], 125006645 [RHOA]).
rhoca group activates rock1/rock2a/124999124 [ROCK2].
rock1/rock2a/124999124 [ROCK2] inhibits ppp1cc group (ppp1cc, ppp1caa, ppp1r12a, zmp:0000001167, ppp1r12c, 125023722 [PPP1C], 125015714 [PPP1C], 124998754 [PPP1C], 125011494 [PPP1R12B]).
ppp1cc group inhibits myl6/myl9b/zgc:153867 by dephosphorylation.
L-Noradrenaline activates adra1aa group (adra1aa, adra1d, 124996288 [ADRA1A], 125021496 [ADRA1B], 125008422 [ADRA1B]).
adra1aa group activates 125011983 [GNAQ] group and gna12a/gna13b.
20-HETE inhibits kcnma1a group (kcnma1a, s100p, kcnmb2a, kcnmb3, 125022175 [KCNMA1], 125000150 [KCNMB4]).
The complex of myl6/myl9b/zgc:153867 + myh9a group (myh9a, myh11a, 125003663 [MYH9s], 124997441 [MYH9s], 124997695 [MYH9s], 124998253 [MYH9s]) binds acta2.
edn1 group (edn1, edn2, edn3b, si:ch211-202p1.5, 125016554 [EDN2], 125006907 [EDN3]) activates ednraa/125014738 [EDNRA].
ednraa/125014738 [EDNRA] activates 125011983 [GNAQ] group and gna12a/gna13b.
avp activates avpr1aa/124999736 [AVPR1A].
Adenosine activates adora2aa/adora2ab/adora2b.
adora2aa/adora2ab/adora2b activates gnas/125006078 [GNAS].
gnas/125006078 [GNAS] activates adcy2a group (adcy2a, adcy2b, adcy3a, adcy5, adcy7, adcy8, adcy9a, 125008823 [ADCY1], 125011216 [ADCY1], 125019197 [ADCY6], 125015099 [ADCY6], si:dkey-206f10.1, 125000626 [ADCY8], 124997289 [ADCY9]).
adcy2a group activates 3',5'-Cyclic AMP.
3',5'-Cyclic AMP activates prkacab group (prkacab, prkacba, prkacaa, prkacbb).
prkacab group activates kcnma1a group.
prkacab group inhibits mylk4b group and itpr2 group.
ppp1r14aa inhibits ppp1cc group.
calca/125014358 [CALC] activates calcrl2 group (calcrl2, calcrla, ramp1, ramp2, 125022073 [RAMP1], 125000599 [RAMP1], 124995965 [RAMP3]).
calcrl2 group activates gnas/125006078 [GNAS].
adma/adm2b/adm2a activates calcrl2 group.
Prostaglandin I2 activates ptgir.
ptgir activates gnas/125006078 [GNAS].
14,15-EET/11,12-EET/8,9-EET activates kcnma1a group.
The complex of myh9a group + myl6/myl9b/zgc:153867 dissociates from acta2.
nppcl group (nppcl, nppal, nppc, nppcl2) activates npr2 group (npr2, 125022294 [NPR2], 125022640 [NPR2], 125009554 [NPR2]).
Nitric oxide activates gucy1a2 group (gucy1a2, gucy1a1, gucy1b1, 125013845 [GUCY1B], 125000763 [GUCY1B]).
gucy1a2 group activates 3',5'-Cyclic GMP.
3',5'-Cyclic GMP activates 125019106 [PRKG1].
125019106 [PRKG1] activates kcnma1a group and ppp1cc group.
125019106 [PRKG1] activates irag1 by phosphorylation.
irag1 inhibits itpr2 group.
125016709 [NPR1]/125019399 [NPR1] activates 3',5'-Cyclic GMP.

Genes
adra1aa (125011748): adrenoceptor alpha 1Aa [K04135]
124996288: alpha-1A adrenergic receptor-like [K04135]
125021496: alpha-1A adrenergic receptor-like [K04136]
125008422: alpha-1A adrenergic receptor-like [K04136]
adra1d (125000228): alpha-1D adrenergic receptor [K04137]
agt (125018573): angiotensinogen [K09821]
agtr1b (124995725): type-1 angiotensin II receptor A [K04166]
edn1 (125020049): endothelin-1 [K16366]
si:ch211-202p1.5 (124998909): endothelin-1 [K16367]
edn2 (125019431): endothelin-2 [K16367]
125016554: endothelin-2 [K16367]
125006907: endothelin-3 isoform X1 [K05227]
edn3b (124997636): endothelin-3b [K05227]
125014738: endothelin receptor type B-like [K04197]
ednraa (125004390): endothelin receptor type Aa [K04197]
avp (125011604): vasopressin-neurophysin 2-copeptin [K05242]
avpr1aa (125015548): arginine vasopressin receptor 1Aa [K04226]
124999736: arg8-vasotocin receptor-like [K04226]
125011983: guanine nucleotide-binding protein G(q) subunit alpha [K04634]
124996503: guanine nucleotide-binding protein G(q) subunit alpha-like isoform X1 [K04634]
125023161: guanine nucleotide-binding protein subunit alpha-11-like isoform X1 [K04635]
125009101: guanine nucleotide-binding protein G(q) subunit alpha isoform X1 [K04635]
125011850: phospholipase A2-like [K01047; EC 3.1.1.4]
pla2g1b (125011851): phospholipase A2 [K01047; EC 3.1.1.4]
proca1 (125014142): uncharacterized protein proca1 [K01047; EC 3.1.1.4]
125012413: group 3 secretory phospholipase A2-like [K01047; EC 3.1.1.4]
pla2g12b (125018320): group XIIB secretory phospholipase A2-like protein [K01047; EC 3.1.1.4]
pla2g12a (125003772): group XIIA secretory phospholipase A2 [K01047; EC 3.1.1.4]
125003950: group XIIB secretory phospholipase A2-like protein [K01047; EC 3.1.1.4]
pla2g3 (124996716): group 3 secretory phospholipase A2 isoform X1 [K01047; EC 3.1.1.4]
124996814: phospholipase A2-like [K01047; EC 3.1.1.4]
pla2g10 (124998044): group 10 secretory phospholipase A2 isoform X1 [K01047; EC 3.1.1.4]
125000784: cytosolic phospholipase A2 [K16342; EC 3.1.1.4]
125000785: cytosolic phospholipase A2 [K16342; EC 3.1.1.4]
125001211: cytosolic phospholipase A2 [K16342; EC 3.1.1.4]
125001212: cytosolic phospholipase A2 [K16342; EC 3.1.1.4]
125001218: cytosolic phospholipase A2 [K16342; EC 3.1.1.4]
125009703: cytosolic phospholipase A2 [K16342; EC 3.1.1.4]
124998015: cytosolic phospholipase A2 [K16342; EC 3.1.1.4]
pla2g6 (125003837): 85/88 kDa calcium-independent phospholipase A2 isoform X1 [K16343; EC 3.1.1.4]
125022175: calcium-activated potassium channel subunit alpha-1-like isoform X1 [K04936]
kcnma1a (125018773): calcium-activated potassium channel subunit alpha-1a isoform X1 [K04936]
s100p (125009981): calcium-activated potassium channel subunit beta-2 isoform X1 [K04938]
kcnmb2a (125010189): calcium-activated potassium channel subunit beta-2 [K04938]
kcnmb3 (125011087): calcium-activated potassium channel subunit beta-3 [K04939]
125000150: calcium-activated potassium channel subunit beta-4-like [K04941]
cacna1c (124999862): voltage-dependent L-type calcium channel subunit alpha-1C [K04850]
cacna1db (124998958): voltage-dependent L-type calcium channel subunit alpha-1D isoform X1 [K04851]
cacna1da (125006589): calcium channel, voltage-dependent, L type, alpha 1D subunit, a isoform X1 [K04851]
cacna1fa (125000377): voltage-dependent L-type calcium channel subunit alpha-1D [K04853]
cacna1fb (125008328): calcium channel, voltage-dependent, L type, alpha 1F subunit isoform X1 [K04853]
125006895: voltage-dependent calcium channel L type alpha-1S [K04857]
125024233: calmodulin-1 [K02183]
125006593: calglandulin-like [K02183]
calml4b (125014343): calmodulin-like protein 4 [K02183]
calm3a (125013316): calmodulin 3a (phosphorylase kinase, delta) [K02183]
calm2a (125018763): calmodulin 2a (phosphorylase kinase, delta) [K02183]
125005003: calmodulin-like protein 4 [K02183]
124998844: calmodulin-1 [K02183]
125022708: myosin-light-chain kinase [K00907; EC 2.7.11.18]
mylk4b (125009757): myosin light chain kinase 3 isoform X1 [K00907; EC 2.7.11.18]
mylk5 (124998363): myosin light chain kinase, smooth muscle isoform X1 [K00907; EC 2.7.11.18]
mylk4a (125011146): myosin light chain kinase 2, skeletal/cardiac muscle isoform X1 [K00907; EC 2.7.11.18]
myl6 (125007083): myosin light polypeptide 6 [K12751]
zgc:153867 (125004030): myosin light polypeptide 6 isoform X1 [K12751]
myl9b (125006768): myosin regulatory light polypeptide 9b [K12755]
125003663: myosin-10-like isoform X1 [K10352]
myh9a (125003828): myosin-9a isoform X1 [K10352]
myh11a (125004680): myosin-11a isoform X1 [K10352]
124997441: myosin-10 isoform X1 [K10352]
124997695: myosin-11-like [K10352]
124998253: myosin-9-like isoform X1 [K10352]
plcb2 (125023608): 1-phosphatidylinositol 4,5-bisphosphate phosphodiesterase beta-2 [K05858; EC 3.1.4.11]
plcb1l (124999051): phosphatidylinositol phospholipase C, beta [K05858; EC 3.1.4.11]
125018743: phosphatidylinositol phospholipase C, beta [K05858; EC 3.1.4.11]
plcb3 (125008027): 1-phosphatidylinositol 4,5-bisphosphate phosphodiesterase beta-3 [K05858; EC 3.1.4.11]
124998714: phosphatidylinositol phospholipase C, beta [K05858; EC 3.1.4.11]
125006285: inositol 1,4,5-triphosphate receptor type 1 [K04958]
125007204: inositol 1,4,5-triphosphate receptor type 1 [K04958]
itpr2 (125015051): inositol 1,4,5-trisphosphate receptor type 2 isoform X1 [K04959]
itpr3 (125008315): inositol 1,4,5-trisphosphate receptor type 3 isoform X1 [K04960]
prkcaa (125004243): protein kinase C, alpha, a isoform X1 [K02677; EC 2.7.11.13]
prkcab (124997961): protein kinase C alpha type isoform X1 [K02677; EC 2.7.11.13]
125003616: classical protein kinase C beta type [K19662; EC 2.7.11.13]
prkcbb (124997521): protein kinase C beta type isoform X1 [K19662; EC 2.7.11.13]
prkcg (125015974): protein kinase C alpha type [K19663; EC 2.7.11.13]
prkcda (125006281): protein kinase C, delta A [K06068; EC 2.7.11.13]
prkcea (125022292): protein kinase C epsilon type [K18050; EC 2.7.11.13]
125018826: protein kinase C epsilon type-like isoform X1 [K18050; EC 2.7.11.13]
prkcha (125024011): protein kinase C eta type [K18051; EC 2.7.11.13]
prkcq (124999967): protein kinase C theta type [K18052; EC 2.7.11.13]
araf (125012267): serine/threonine-protein kinase A-Raf [K08845; EC 2.7.11.1]
braf (125000036): serine/threonine-protein kinase B-raf isoform X1 [K04365; EC 2.7.11.1]
raf1a (124999107): raf-1 proto-oncogene, serine/threonine kinase A isoform X1 [K04366; EC 2.7.11.1]
map2k1 (125015166): dual specificity mitogen-activated protein kinase kinase 1 [K04368; EC 2.7.12.2]
map2k2a (125009454): dual specificity mitogen-activated protein kinase kinase 2a [K04369; EC 2.7.12.2]
map2k2b (125010654): LOW QUALITY PROTEIN: dual specificity mitogen-activated protein kinase kinase 2b [K04369; EC 2.7.12.2]
mapk1 (125012106): mitogen-activated protein kinase 1 [K04371; EC 2.7.11.24]
mapk3 (124997478): mitogen-activated protein kinase 3 [K04371; EC 2.7.11.24]
lsp1a (125014430): non-muscle caldesmon [K12327]
cald1a (124999856): caldesmon 1a isoform X1 [K12327]
acta2 (125022221): actin, aortic smooth muscle [K12313]
ppp1r14aa (125021198): protein phosphatase 1, regulatory (inhibitor) subunit 14Aa [K12328]
125023722: serine/threonine-protein phosphatase PP1 catalytic subunit [K06269; EC 3.1.3.16]
ppp1cc (125012477): serine/threonine-protein phosphatase PP1-gamma catalytic subunit A [K06269; EC 3.1.3.16]
125015714: serine/threonine-protein phosphatase PP1 catalytic subunit [K06269; EC 3.1.3.16]
ppp1caa (124997688): protein phosphatase 1, catalytic subunit, alpha isozyme A [K06269; EC 3.1.3.16]
124998754: serine/threonine-protein phosphatase PP1 catalytic subunit [K06269; EC 3.1.3.16]
ppp1r12a (124999912): protein phosphatase 1 regulatory subunit 12A isoform X1 [K06270]
125011494: protein phosphatase 1 regulatory subunit 12B [K12329]
zmp:0000001167 (125014678): protein phosphatase 1 regulatory subunit 12A isoform X1 [K17457]
ppp1r12c (125004646): protein phosphatase 1 regulatory subunit 12C isoform X1 [K17457]
gna12a (125004095): guanine nucleotide-binding protein subunit alpha-12a [K04346]
gna13b (124998048): guanine nucleotide-binding protein subunit alpha-13b [K04639]
arhgef12a (125013368): rho guanine nucleotide exchange factor 12 isoform X1 [K07532]
arhgef1 (125016198): rho guanine nucleotide exchange factor 1b isoform X1 [K12330]
arhgef11 (125013811): rho guanine nucleotide exchange factor 11 isoform X1 [K12331]
125011903: rho-related GTP-binding protein RhoA-D [K04513]
125011912: rho-related GTP-binding protein RhoA-C-like [K04513]
125006645: transforming protein RhoA [K04513]
rhoca (125007385): ras homolog family member Ca isoform X1 [K04513]
rhoab (125005026): rho-related GTP-binding protein RhoA-B [K04513]
rock1 (125010798): rho-associated protein kinase 1 isoform X1 [K04514; EC 2.7.11.39]
rock2a (125023444): rho-associated protein kinase 2 isoform X1 [K17388; EC 2.7.11.39]
124999124: rho-associated protein kinase 1-like isoform X1 [K17388; EC 2.7.11.39]
adora2aa (125011613): adenosine A2a receptor A [K04266]
adora2ab (124996265): adenosine A2a receptor B [K04266]
adora2b (125020931): adenosine receptor A2b [K04267]
ptgir (125014150): prostacyclin receptor isoform X1 [K04263]
125014358: calcitonin-1-like isoform X1 [K12332]
calca (125005548): calcitonin/calcitonin-related polypeptide, alpha [K12332]
adma (125005359): adrenomedullin A [K12333]
adm2b (125015043): protein ADM2 [K25343]
adm2a (125000334): protein ADM2a [K25343]
calcrl2 (125017958): calcitonin gene-related peptide type 1 receptor [K04577]
calcrla (125017498): calcitonin gene-related peptide type 1 receptor [K04577]
ramp1 (125017172): receptor activity-modifying protein 1 isoform X1 [K08447]
125022073: receptor activity-modifying protein 1-like [K08447]
125000599: receptor activity-modifying protein 1-like [K08447]
ramp2 (124998235): receptor activity-modifying protein 2 isoform X1 [K08448]
124995965: receptor activity-modifying protein 3-like [K08449]
gnas (125013268): guanine nucleotide-binding protein G(s) subunit alpha [K04632]
125006078: guanine nucleotide-binding protein G(s) subunit alpha-like isoform X1 [K04632]
125008823: adenylate cyclase 1 [K08041; EC 4.6.1.1]
125011216: adenylate cyclase 1 [K08041; EC 4.6.1.1]
adcy2a (125016395): adenylate cyclase type 2 isoform X1 [K08042; EC 4.6.1.1]
adcy2b (125020520): adenylate cyclase type 2b isoform X1 [K08042; EC 4.6.1.1]
adcy3a (125017029): adenylate cyclase type 3 [K08043; EC 4.6.1.1]
adcy5 (125017693): adenylate cyclase type 5 isoform X1 [K08045; EC 4.6.1.1]
125019197: adenylate cyclase 6 [K08046; EC 4.6.1.1]
125015099: adenylate cyclase 6 [K08046; EC 4.6.1.1]
adcy7 (125005160): adenylate cyclase type 7 isoform X1 [K08047; EC 4.6.1.1]
si:dkey-206f10.1 (124999026): adenylate cyclase 8 [K08048; EC 4.6.1.1]
125000626: adenylate cyclase 8 [K08048; EC 4.6.1.1]
adcy8 (125010885): adenylate cyclase type 8 isoform X1 [K08048; EC 4.6.1.1]
adcy9a (125004196): adenylate cyclase type 9 isoform X1 [K08049; EC 4.6.1.1]
124997289: adenylate cyclase 9 [K08049; EC 4.6.1.1]
prkacab (125003436): cAMP-dependent protein kinase catalytic subunit alpha [K04345; EC 2.7.11.11]
prkacba (125008931): protein kinase, cAMP-dependent, catalytic, beta a isoform X1 [K04345; EC 2.7.11.11]
prkacaa (124997569): protein kinase, cAMP-dependent, catalytic, alpha, genome duplicate a isoform X1 [K04345; EC 2.7.11.11]
prkacbb (125010535): protein kinase, cAMP-dependent, catalytic, beta b isoform X1 [K04345; EC 2.7.11.11]
125016709: atrial natriuretic peptide receptor 1 [K12323; EC 4.6.1.2]
125019399: atrial natriuretic peptide receptor 1 [K12323; EC 4.6.1.2]
nppcl (125016238): C-type natriuretic peptide-like [K12336]
nppal (125018739): natriuretic peptide A-like [K12336]
nppc (125008922): C-type natriuretic peptide [K12336]
nppcl2 (125010237): C-type natriuretic peptide 2 [K12336]
125022294: atrial natriuretic peptide receptor 2 [K12324; EC 4.6.1.2]
125022640: atrial natriuretic peptide receptor 2 [K12324; EC 4.6.1.2]
npr2 (124996591): atrial natriuretic peptide receptor 2 [K12324; EC 4.6.1.2]
125009554: atrial natriuretic peptide receptor 2 [K12324; EC 4.6.1.2]
125019106: cGMP-dependent protein kinase 1 isoform X1 [K07376; EC 2.7.11.12]
irag1 (125005284): inositol 1,4,5-triphosphate receptor associated 1 isoform X1 [K12337]
gucy1a2 (125013944): guanylate cyclase soluble subunit alpha-2 [K12318; EC 4.6.1.2]
gucy1a1 (125003959): guanylate cyclase soluble subunit alpha-1 [K12318; EC 4.6.1.2]
125013845: guanylate cyclase soluble subunit beta [K12319; EC 4.6.1.2]
125000763: guanylate cyclase soluble subunit beta [K12319; EC 4.6.1.2]
gucy1b1 (125003960): guanylate cyclase soluble subunit beta-1 [K12319; EC 4.6.1.2]

Compounds on the reference map, across all species
Calcium cation; Diacylglycerol; Adenosine; Arachidonate; Potassium cation; Nitric oxide; L-Noradrenaline; 3',5'-Cyclic AMP; 3',5'-Cyclic GMP; D-myo-Inositol 1,4,5-trisphosphate; Prostaglandin I2; 20-HETE; 5,6-EET; 8,9-EET; 11,12-EET; 14,15-EET

Related pathways
Arachidonic acid metabolism; Calcium signaling pathway
